Protein lipoylation via endogenous pathway in Paucimonas lemoignei

Class: Protein modification. Proteins placed by automatic annotation (unreviewed entries).

Sub-pathway: protein N(6)-(lipoyl)lysine from octanoyl-[acyl-carrier-protein]
Step 1 of 2: lipoyl(octanoyl) transferase (EC 2.3.1.181). Genes: lipB (EDC30_103129, A0A4R3HX03)
  octanoyl-[ACP] + L-lysyl-[protein] = N(6)-octanoyl-L-lysyl-[protein] + holo-[ACP] + H(+) [RHEA:17665]
Step 2 of 2: lipoyl synthase (EC 2.8.1.8). Genes: lipA (EDC30_103130, A0A4R3HXE9)
  [[Fe-S] cluster scaffold protein carrying a second [4Fe-4S](2+) cluster] + N(6)-octanoyl-L-lysyl-[protein] + 2 oxidized [2Fe-2S]-[ferredoxin] + 2 S-adenosyl-L-methionine + 4 H(+) = [[Fe-S] cluster scaffold protein] + N(6)-[(R)-dihydrolipoyl]-L-lysyl-[protein] + 4 Fe(3+) + 2 hydrogen sulfide + 2 5'-deoxyadenosine + 2 L-methionine + 2 reduced [2Fe-2S]-[ferredoxin] [RHEA:16585]
